Target: Il4r
Organism: Rattus norvegicus (translated from human by orthology)
Evidence: text mining, prediction, high-throughput screens or automatic expansion of pathway diagrams; not curated as such by hand
Identifier: Q63257
Protein name: Interleukin-4 receptor subunit alpha

Text-mined or predicted regulation:
1. Tp53 (Cellular tumor antigen p53) induces transcription of Il4r [ExTRI; PMID 14678968]
2. Transcription factors without a cited paper, each regulates transcription of Il4r: A0A8I5ZMQ8, E2f4, Egr1, Esr1, Ets1, Foxa1, Gata2, Hnf4a, Prdm14, Spi1, Tal1, Tfap2c [PAZAR, DoRothEA confidence D]; A0A8I6AKC1, A0A8I6GBK7, A6HTZ6, A6K4S7, A6KC47, Esr2, Etv4, Fli1, Hnf4g, Lyl1, Mbd3, Nfyb, Nr2f6, Smad1, Snai2, Sox13, Tcf3, Tp63, Zeb1, Zfp1007l1, Zfp273l-ps1, Zkscan1 [ReMap, DoRothEA confidence D]; Bcl6, Nfkb2, Rara, Relb [ARACNe-GTEx, ReMap, DoRothEA confidence C]; Myc [ENCODE-proximal]; Rela [ARACNe-GTEx, KEGG, DoRothEA confidence D]